Pathway: Cyanoamino acid metabolism - Muribaculum intestinale
KEGG pathway pary00460
Organism: Muribaculum intestinale (Prokaryotes > Bacteria > Bacteroidota > Muribaculum)
The steps and any description are KEGG's general ones. This genome's genes are matched to them by orthology.
Class: Metabolism > Metabolism of other amino acids

## Reactions
- L-Aspartate => L-Asparagine. ATP + L-Aspartate + Ammonia <=> AMP + Diphosphate + L-Asparagine (R00483, EC 6.3.1.1). Catalysed by aspartate--ammonia ligase: A4V02_05785.
- L-Asparagine => L-Aspartate. L-Asparagine + H2O <=> L-Aspartate + Ammonia (R00485, EC 3.5.1.1). Catalysed by L-asparaginase: A4V02_09495.
- Dhurrin => (S)-4-Hydroxymandelonitrile. Dhurrin + H2O <=> (S)-4-Hydroxymandelonitrile + beta-D-Glucose (R10035, EC 3.2.1.21). Catalysed by beta-glucosidase: A4V02_00970, A4V02_01250, A4V02_04355, A4V02_08545, A4V02_09070, A4V02_09075, A4V02_13290.
- Glycine <=> L-Serine. 5,10-Methylenetetrahydrofolate + Glycine + H2O <=> Tetrahydrofolate + L-Serine (R00945, EC 2.1.2.1). Catalysed by glycine hydroxymethyltransferase: glyA (A4V02_11485).
- Prunasin => Mandelonitrile. Prunasin + H2O <=> Mandelonitrile + D-Glucose (R02558, EC 3.2.1.21). Catalysed by beta-glucosidase: A4V02_00970, A4V02_01250, A4V02_04355, A4V02_08545, A4V02_09070, A4V02_09075, A4V02_13290.
- Amygdalin => Prunasin. Prunasin + D-Glucose <=> Amygdalin + H2O (R02985, EC 3.2.1.21). Catalysed by beta-glucosidase: A4V02_00970, A4V02_01250, A4V02_04355, A4V02_08545, A4V02_09070, A4V02_09075, A4V02_13290.
- Lotaustralin => (2R)-2-Hydroxy-2-methylbutanenitrile. Lotaustralin + H2O <=> (2R)-2-Hydroxy-2-methylbutanenitrile + beta-D-Glucose (R10039, EC 3.2.1.21). Catalysed by beta-glucosidase: A4V02_00970, A4V02_01250, A4V02_04355, A4V02_08545, A4V02_09070, A4V02_09075, A4V02_13290.
- Linamarin => Acetone cyanohydrin. Linamarin + H2O <=> Acetone cyanohydrin + beta-D-Glucose (R10040, EC 3.2.1.21). Catalysed by beta-glucosidase: A4V02_00970, A4V02_01250, A4V02_04355, A4V02_08545, A4V02_09070, A4V02_09075, A4V02_13290.
